EMBL GEMs Calderihabitans maritimus KKC1: Folate biosynthesis
Organism: Calderihabitans maritimus KKC1
3 reactions and 2 genes.
The model file names no subsystems; reactions are grouped by the subsystem or pathway that their identifiers have in BiGG, VMH, KEGG or MetaCyc, so a group may be only a fragment of its pathway.

reaction | equation | compartment | EC | gene rule | PMID
Dihydroneopterin aldolase | Dihydroneopterin → Glycolaldehyde + 2 Amino 4 hydroxy 6 hydroxymethyl 7 8 dihydropteridine | cytosol | - | WP_088553619.1 | -
Dihydropteroate synthase | 4-Aminobenzoate + 2 Amino 4 hydroxy 6 hydroxymethyl 7 8 dihydropteridine → Dihydropteroate + H2O | cytosol | - | WP_088553620.1 | -
PABB | Chorismate + Ammonium → 4-amino-4-deoxychorismate + H2O | cytosol | 2.6.1.85 | - | -

Genes: WP_088553619.1, WP_088553620.1